Pentose phosphate pathway in Rathayibacter toxicus 70137

Genome GCF_000875675.1 (Actinomycetota); 7 of 8 orthologous groups present.

- Zwf, Glucose-6-phosphate dehydrogenase (COG0364; EC 1.1.1.49): TI83_RS04105 (WP_027692358.1, 465 aa), TI83_RS04890 (WP_027691984.1, 487 aa), TI83_RS06755 (WP_027691420.1, 512 aa)
  D-glucose 6-phosphate + NADP(+) = 6-phospho-D-glucono-1,5-lactone + NADPH + H(+)
- Pgl, 6-phosphogluconolactonase (COG0363; EC 3.1.1.31): TI83_RS06765 (WP_042734102.1, 255 aa)
  6-phospho-D-glucono-1,5-lactone + H2O = 6-phospho-D-gluconate + H(+)
- Gnd, 6-phosphogluconate dehydrogenase (COG0362; EC 1.1.1.44): TI83_RS03710 (WP_027692419.1, 485 aa)
  6-phospho-D-gluconate + NADP(+) = D-ribulose 5-phosphate + CO2 + NADPH
- Rpe, Ribulose-5-phosphate 3-epimerase (COG0036; EC 5.1.3.1): TI83_RS07020 (WP_027691470.1, 223 aa), TI83_RS10295 (WP_027692043.1, 229 aa)
  D-ribulose 5-phosphate = D-xylulose 5-phosphate
- RpiB, Ribose 5-phosphate isomerase B (COG0698; EC 5.3.1.6): TI83_RS06005 (WP_027691290.1, 167 aa)
  aldehydo-D-ribose 5-phosphate = D-ribulose 5-phosphate
- TktA, Transketolase (COG0021; EC 2.2.1.1): TI83_RS06740 (WP_042734100.1, 697 aa)
  D-sedoheptulose 7-phosphate + D-glyceraldehyde 3-phosphate = aldehydo-D-ribose 5-phosphate + D-xylulose 5-phosphate
- TalB, Transaldolase (COG0176; EC 2.2.1.2): TI83_RS06745 (WP_027691418.1, 373 aa)
  D-sedoheptulose 7-phosphate + D-glyceraldehyde 3-phosphate = D-erythrose 4-phosphate + beta-D-fructose 6-phosphate
Not found in this genome: RpiA (COG0120)
